Predicted complex HMGN2-HOGA1-KLHL36-PACRG
Organism: Homo sapiens
Complex Portal accession: CPX-20035

Components:
- HMGN2 (Non-histone chromosomal protein HMG-17, UniProt P05204)
- HOGA1 (4-hydroxy-2-oxoglutarate aldolase, mitochondrial, UniProt Q86XE5)
- KLHL36 (Kelch-like protein 36, UniProt Q8N4N3)
- PACRG (Parkin coregulated gene protein, UniProt Q96M98)

hu.MAP: huMAP3_05782.1
Evidence: machine learning method evidence used in automatic assertion (ECO:0008004)